Cofactor and Prosthetic Group Biosynthesis in Lamprocystis purpurea DSM 4197
Subsystem of EMBL GEMs Lamprocystis purpurea DSM 4197, a genome-scale metabolic model of Lamprocystis purpurea DSM 4197. It holds 138 reactions and 137 genes.
The model file names no subsystems; reactions are grouped by the subsystem or pathway that their identifiers have in BiGG, VMH, KEGG or MetaCyc, so a group may be only a fragment of its pathway.

1. 4-aminobenzoate synthase (ADCL), EC 4.1.3.38
   4-amino-4-deoxychorismate → 4-Aminobenzoate + H+ + Pyruvate  (cytosol)
   Genes: WP_020506919.1 or WP_020506920.1

2. Dihydropteroate synthase (DHPS2), EC 2.5.1.15
   4-Aminobenzoate + 6-hydroxymethyl-dihydropterin pyrophosphate → Dihydropteroate + Diphosphate  (cytosol)
   Genes: WP_020507243.1

3. Dihydrofolate synthase (DHFS), EC 6.3.2.17
   ATP + Dihydropteroate + L-Glutamate → ADP + 7,8-Dihydrofolate + H+ + Phosphate  (cytosol)
   Genes: WP_020505609.1

4. Dihydrofolate reductase (DHFR), EC 1.5.1.3
   7,8-Dihydrofolate + H+ + NADPH ⇌ NADP+ + 5,6,7,8-Tetrahydrofolate  (cytosol)
   Genes: WP_020504603.1

5. 1-deoxy-D-xylulose 5-phosphate synthase (DXPS), EC 2.2.1.7
   Glyceraldehyde 3-phosphate + H+ + Pyruvate → CO2 + 1-deoxy-D-xylulose 5-phosphate  (cytosol)
   Genes: WP_020503385.1

6. 1-deoxy-D-xylulose reductoisomerase (DXPRIi), EC 1.1.1.267
   1-deoxy-D-xylulose 5-phosphate + H+ + NADPH → 2-C-methyl-D-erythritol 4-phosphate + NADP+  (cytosol)
   Genes: WP_020503720.1

7. 2-C-methyl-D-erythritol 4-phosphate cytidylyltransferase (MEPCT), EC 2.7.7.60
   2-C-methyl-D-erythritol 4-phosphate + CTP + H+ → 4-(cytidine 5'-diphospho)-2-C-methyl-D-erythritol + Diphosphate  (cytosol)
   Genes: WP_083924437.1

8. 4-(cytidine 5'-diphospho)-2-C-methyl-D-erythritol kinase (CDPMEK), EC 2.7.1.148
   4-(cytidine 5'-diphospho)-2-C-methyl-D-erythritol + ATP → 2-phospho-4-(cytidine 5'-diphospho)-2-C-methyl-D-erythritol + ADP + H+  (cytosol)
   Genes: WP_020508213.1

9. 2-C-methyl-D-erythritol 2,4-cyclodiphosphate synthase (MECDPS), EC 4.6.1.12
   2-phospho-4-(cytidine 5'-diphospho)-2-C-methyl-D-erythritol → 2-C-methyl-D-erythritol 2,4-cyclodiphosphate + CMP  (cytosol)
   Genes: WP_020503102.1

10. 2C-methyl-D-erythritol 2,4 cyclodiphosphate dehydratase (MECDPDH2)
   2-C-methyl-D-erythritol 2,4-cyclodiphosphate + NADH → 1-hydroxy-2-methyl-2-(E)-butenyl 4-diphosphate + H2O + NAD+  (cytosol)
   Genes: WP_020507154.1 or WP_040527635.1

11. 1-hydroxy-2-methyl-2-(E)-butenyl 4-diphosphate reductase (dmpp) (DMPPS), EC 1.17.1.2
   H+ + 1-hydroxy-2-methyl-2-(E)-butenyl 4-diphosphate + NADH → Dimethylallyl diphosphate + H2O + NAD+  (cytosol)
   Genes: WP_020503042.1 or WP_020505018.1

12. Dimethylallyltranstransferase (DMATT), EC 2.5.1.1
   Dimethylallyl diphosphate + Isopentenyl diphosphate → Geranyl diphosphate + Diphosphate  (cytosol)
   Genes: WP_020504007.1 or WP_020504168.1 or WP_026199135.1

13. Geranyltranstransferase (GRTT), EC 2.5.1.10
   Geranyl diphosphate + Isopentenyl diphosphate → Farnesyl diphosphate + Diphosphate  (cytosol)
   Genes: WP_020503292.1 or WP_020504007.1 or WP_020504168.1 or WP_026199135.1

14. Octaprenyl pyrophosphate synthase (OCTDPS), EC 2.5.1.90
   Farnesyl diphosphate + 5 Isopentenyl diphosphate → All-trans-Octaprenyl diphosphate + 5 Diphosphate  (cytosol)
   Genes: WP_020506646.1

15. 1,4-dihydroxy-2-naphthoate octaprenyltransferase (DHNAOT)
   1,4-Dihydroxy-2-naphthoate + All-trans-Octaprenyl diphosphate → 2-Demethylmenaquinone 8 + CO2 + H+ + Diphosphate  (cytosol)
   Genes: WP_040527776.1

16. S-adenosylmethione:2-demethylmenaquinone methyltransferase (AMMQT8_2)
   2-Demethylmenaquinone 8 + S-Adenosyl-L-methionine → S-Adenosyl-L-homocysteine + H+ + Menaquinone 8  (cytosol)
   Genes: WP_020503007.1 or WP_020507652.1

17. L-aspartate oxidase (ASPO4)
   L-Aspartate + Menaquinone 8 → H+ + Iminoaspartate + Menaquinol 8  (cytosol)
   Genes: WP_020506253.1

18. Quinolinate synthase (QULNS), EC 2.5.1.72
   Dihydroxyacetone phosphate + Iminoaspartate → 2 H2O + Phosphate + Quinolinate  (cytosol)
   Genes: WP_026199313.1

19. Nicotinate-nucleotide diphosphorylase (carboxylating) (NNDPR), EC 2.4.2.19
   2 H+ + 5-Phospho-alpha-D-ribose 1-diphosphate + Quinolinate → CO2 + Nicotinate D-ribonucleotide + Diphosphate  (cytosol)
   Genes: WP_020504458.1 or WP_020504773.1

20. 1,4-dihydroxy-2-naphthoate octaprenyltransferase (DHNAOT4), EC 2.5.1.74
   1,4-Dihydroxy-2-naphthoate + H+ + All-trans-Octaprenyl diphosphate → 2-Demethylmenaquinol 8 + CO2 + Diphosphate  (cytosol)
   Genes: WP_040527776.1

21. S-adenosylmethione:2-demthylmenaquinole methyltransferase (menaquinone 8) (AMMQLT8), EC 2.1.1.163
   2-Demethylmenaquinol 8 + S-Adenosyl-L-methionine → S-Adenosyl-L-homocysteine + H+ + Menaquinol 8  (cytosol)
   Genes: WP_020507652.1 or WP_020508026.1

22. Hydroxybenzoate octaprenyltransferase (HBZOPT), EC 2.5.1.39
   4-Hydroxybenzoate + All-trans-Octaprenyl diphosphate → 3-Octaprenyl-4-hydroxybenzoate + Diphosphate  (cytosol)
   Genes: WP_026199044.1

23. Octaprenyl-hydroxybenzoate decarboxylase (OPHBDC), EC 4.1.1.98
   3-Octaprenyl-4-hydroxybenzoate + H+ → 2-Octaprenylphenol + CO2  (cytosol)
   Genes: WP_020507695.1

24. 2-Octaprenylphenol hydroxylase (OPHHX)
   2-Octaprenylphenol + 0.5 O2 → 2-Octaprenyl-6-hydroxyphenol  (cytosol)
   Genes: WP_020507650.1

25. Undecaprenyl diphosphate synthase (UDCPDPS), EC 2.5.1, 2.5.1.31, 2.5.1.
   Farnesyl diphosphate + 8 Isopentenyl diphosphate → 8 Diphosphate + Undecaprenyl diphosphate  (cytosol)
   Genes: WP_040527206.1

26. Isopentenyl-diphosphate D-isomerase (IPDDI), EC 5.3.3.2
   Isopentenyl diphosphate ⇌ Dimethylallyl diphosphate  (cytosol)
   Genes: WP_020503290.1 or WP_020503993.1

27. 1-hydroxy-2-methyl-2-(E)-butenyl 4-diphosphate reductase (ipdp) (IPDPS), EC 1.17.1.2
   H+ + 1-hydroxy-2-methyl-2-(E)-butenyl 4-diphosphate + NADH → H2O + Isopentenyl diphosphate + NAD+  (cytosol)
   Genes: WP_020503042.1 or WP_020505018.1

28. Pyridoxine 5'-phosphate synthase (PDX5PS)
   1-deoxy-D-xylulose 5-phosphate + NAD+ + O-Phospho-4-hydroxy-L-threonine → CO2 + H+ + 2 H2O + NADH + Pyridoxine 5'-phosphate + Phosphate  (cytosol)
   Genes: WP_020506242.1 and WP_083924832.1

29. Pyridoxine 5'-phosphate oxidase (PDX5POi), EC 1.4.3.5
   O2 + Pyridoxine 5'-phosphate → Hydrogen peroxide + Pyridoxal 5'-phosphate  (cytosol)
   Genes: WP_020503898.1 or WP_020504885.1

30. D-alanine transaminase (ALATA_D2)
   D-Alanine + Pyridoxal 5'-phosphate → Pyridoxamine 5'-phosphate + Pyruvate  (cytosol)
   Genes: WP_020508034.1

31. Hypothetical enyme (HYPOE), EC 3.1.3.74
   H2O + Pyridoxamine 5'-phosphate → Phosphate + Pyridoxamine  (cytosol)

32. Pyridoxamine 5'-phosphate oxidase (PYAM5PO), EC 1.4.3.5
   H2O + O2 + Pyridoxamine 5'-phosphate → Hydrogen peroxide + Ammonium + Pyridoxal 5'-phosphate  (cytosol)
   Genes: WP_020503898.1 or WP_020504885.1

33. Alanine transaminase (ALATA_L2)
   L-Alanine + Pyridoxal 5'-phosphate → Pyridoxamine 5'-phosphate + Pyruvate  (cytosol)
   Genes: WP_020508034.1

34. Pyridoxal 5-phosphate phosphatase (PYDXPP), EC 3.1.3.74
   H2O + Pyridoxal 5'-phosphate → Phosphate + Pyridoxal  (cytosol)
   Genes: WP_020504738.1

35. Pyridoxal kinase (PYDXK), EC 2.7.1.35
   ATP + Pyridoxal → ADP + H+ + Pyridoxal 5'-phosphate  (cytosol)

36. Thiazole phosphate synthesis (THZPSN)
   ATP + L-Cysteine + 1-deoxy-D-xylulose 5-phosphate + L-Tyrosine → 4-Methyl-5-(2-phosphoethyl)-thiazole + L-Alanine + AMP + CO2 + H+ + H2O + Diphosphate + 4-Hydroxy-benzyl alcohol  (cytosol)
   Genes: WP_020503043.1 or WP_020503344.1

37. Thiamine-phosphate diphosphorylase (TMPPP), EC 2.5.1.3
   2-Methyl-4-amino-5-hydroxymethylpyrimidine diphosphate + 4-Methyl-5-(2-phosphoethyl)-thiazole + H+ → Diphosphate + Thiamin monophosphate  (cytosol)
   Genes: WP_020503501.1 or WP_020505283.1

38. Thiamine-phosphate kinase (TMPK), EC 2.7.4.16
   ATP + Thiamin monophosphate → ADP + Thiamine diphosphate  (cytosol)
   Genes: WP_020503344.1

39. Thiazole phosphate synthesis (THZPSN3)
   ATP + Dehydroglycine + 1-deoxy-D-xylulose 5-phosphate + H+ + IscS with bound sulfur + NADPH → 4-Methyl-5-(2-phosphoethyl)-thiazole + AMP + CO2 + 2 H2O + IscS sulfur acceptor protein + NADP+ + Diphosphate  (cytosol)

40. ISC Cysteine desulfuration (ICYSDS)
   L-Cysteine + IscS sulfur acceptor protein → L-Alanine + IscS with bound sulfur  (cytosol)
   Genes: WP_020502945.1 or WP_020508042.1

41. ISC [2Fe-2S] regeneration (I2FE2SR)
   [2Fe-1S] desulfurated iron-sulfur cluster + IscS with bound sulfur + IscU scaffold protein → 4 H+ + IscS sulfur acceptor protein + IscU with bound [2Fe-2S] cluster  (cytosol)
   Genes: (WP_020502943.1 and WP_020502945.1) or (WP_020508041.1 and WP_020508042.1)

42. ISC [2Fe-2S] Synthesis II (I2FE2SS2)
   FADH2 + 2 Fe2+ + 2 IscS with bound sulfur + IscU with bound [2Fe-2S] cluster → FAD + 6 H+ + 2 IscS sulfur acceptor protein + IscU with two bound [2Fe-2S] clusters  (cytosol)
   Genes: WP_020508041.1 and WP_020508042.1

43. ISC [4Fe-4S] Reduction (I4FE4SR)
   FADH2 + 2 H+ + IscU with two bound [2Fe-2S] clusters → FAD + IscU with bound [4Fe-4S] cluster  (cytosol)
   Genes: WP_020502943.1 or (WP_020508041.1 and WP_020508042.1)

44. ISC [4Fe-4S] Transfer (I4FE4ST)
   4 H+ + IscU with bound [4Fe-4S] cluster → [4Fe-4S] iron-sulfur cluster + IscU scaffold protein  (cytosol)
   Genes: (WP_020502943.1 and WP_026199187.1) or (WP_020508041.1 and WP_020508042.1)

45. Lipoate synthase (LIPOS)
   [4Fe-4S] iron-sulfur cluster + 2 S-Adenosyl-L-methionine + H+ + NAD+ + Octanoate (protein bound) → [2Fe-2S] iron-sulfur cluster + 2 5'-Deoxyadenosine + 2 Fe2+ + Lipoate (protein bound) + 2 L-Methionine + NADH  (cytosol)
   Genes: WP_020507642.1

46. Biotin synthase (BTS5)
   [2Fe-2S] iron-sulfur cluster + S-Adenosyl-L-methionine + Dethiobiotin → [2Fe-1S] desulfurated iron-sulfur cluster + Biotin + 5'-Deoxyadenosine + H+ + L-Methionine  (cytosol)
   Genes: WP_020504716.1

47. SUF [2Fe-2S] regeneration (S2FE2SR)
   [2Fe-1S] desulfurated iron-sulfur cluster + ATP + H2O + SufBCD scaffold complex + SufSE with bound sulfur → ADP + 5 H+ + Phosphate + SufBCD with bound [2Fe-2S] cluster + SufSE sulfur acceptor complex  (cytosol)
   Genes: WP_020503690.1 and WP_020504946.1 and WP_020507973.1 and WP_020507974.1 and WP_020507975.1

48. SUF [2Fe-2S] Transfer (S2FE2ST)
   4 H+ + SufBCD with bound [2Fe-2S] cluster → [2Fe-2S] iron-sulfur cluster + SufBCD scaffold complex  (cytosol)

49. SUF Cysteine desulfuration (SCYSDS)
   L-Cysteine + SufSE sulfur acceptor complex → L-Alanine + SufSE with bound sulfur  (cytosol)
   Genes: WP_020503690.1 and WP_020504946.1

50. Biotin synthase (BTS3r), EC 2.8.1.6
   Dethiobiotin + 2 Sulfur ⇌ Biotin + Hydrogen sulfide  (cytosol)

51. 5'-deoxyadenosine nuclosidase (5DOAN)
   5'-Deoxyadenosine + H2O → 5'-deoxyribose + Adenine  (cytosol)

52. Ferrochelatase (FCLT), EC 4.99.1.1
   Fe2+ + Protoporphyrin → 2 H+ + Protoheme  (cytosol)
   Genes: WP_020507302.1

53. Sirohydrochlorin ferrochelatase (SHCHF), EC 4.99.1.4
   Fe2+ + Sirohydrochlorin → 3 H+ + Siroheme  (cytosol)
   Genes: WP_020504601.1

54. ISC [2Fe-2S] Transfer (I2FE2ST)
   4 H+ + IscU with bound [2Fe-2S] cluster → [2Fe-2S] iron-sulfur cluster + IscU scaffold protein  (cytosol)
   Genes: (WP_020502943.1 and WP_026199187.1) or (WP_020508041.1 and WP_020508042.1)

55. MoaD sulfuration (nadh, assumed) (MOADSUx)
   IscS with bound sulfur + MoaD Protein with bound AMP + NADH → AMP + IscS sulfur acceptor protein + MoaD Protein with thiocarboxylate + NAD+  (cytosol)
   Genes: WP_020502945.1 and WP_020507799.1

56. Molybdopterin synthase (MPTS)
   Cyclic pyranopterin monophosphate + Cu2+ + 2 MoaD Protein with thiocarboxylate → 5 H+ + 2 MoaD Protein with carboxylate + Molybdopterin  (cytosol)
   Genes: WP_020504388.1 and WP_020507799.1

57. Molybdopterin synthase sulfurylase (MPTSS)
   ATP + H+ + MoaD Protein with carboxylate → MoaD Protein with bound AMP + Diphosphate  (cytosol)
   Genes: WP_020507780.1 or WP_026199761.1

58. Molybdopterin adenylyltransferase (MPTAT), EC 2.7.7.75
   ATP + H+ + Molybdopterin → Adenylated molybdopterin + Diphosphate  (cytosol)
   Genes: WP_020507801.1

59. Bis-molybdenum cofactor synthase (BMOCOS)
   Molybdenum cofactor + Adenylated molybdopterin → AMP + Bis-molybdenum cofactor + Cu2+  (cytosol)
   Genes: WP_020507800.1

60. Bis-molybdopterin guanine dinucleotide synthase (single GDP) (BMOGDS1)
   Bis-molybdenum cofactor + GTP + H+ → Bis-molybdopterin mono-guanine dinucleotide + Diphosphate  (cytosol)
   Genes: WP_020502918.1 or WP_020508442.1 or (WP_020502918.1 and WP_020508442.1)

61. Bis-molybdopterin guanine dinucleotide synthase (BMOGDS2)
   Bis-molybdopterin mono-guanine dinucleotide + GTP + H+ → Bis-molybdopterin guanine dinucleotide + Diphosphate  (cytosol)
   Genes: WP_020502918.1 or WP_020508442.1 or (WP_020502918.1 and WP_020508442.1)

62. Molybdenum cofactor synthase (MOCOS)
   2 H+ + Molybdate + Adenylated molybdopterin → AMP + Cu2+ + H2O + Molybdenum cofactor  (cytosol)
   Genes: WP_020507800.1

63. 4-amino-2-methyl-5-phosphomethylpyrimidine synthetase (AMPMS2)
   5-amino-1-(5-phospho-D-ribosyl)imidazole + H2O + NAD+ → 4-Amino-2-methyl-5-phosphomethylpyrimidine + 2 Formate + 3 H+ + NADH  (cytosol)
   Genes: WP_020504555.1

64. Phosphomethylpyrimidine kinase (PMPK), EC 2.7.4.7
   4-Amino-2-methyl-5-phosphomethylpyrimidine + ATP → 2-Methyl-4-amino-5-hydroxymethylpyrimidine diphosphate + ADP  (cytosol)
   Genes: WP_020505282.1 or WP_020505283.1

65. Aspartate 1-decarboxylase (ASP1DC), EC 4.1.1.15
   L-Aspartate + H+ → Beta-Alanine + CO2  (cytosol)
   Genes: WP_020504730.1

66. Pantothenate synthase (PANTS), EC 6.3.2.1
   Beta-Alanine + ATP + (R)-Pantoate → AMP + H+ + (R)-Pantothenate + Diphosphate  (cytosol)
   Genes: WP_020504729.1

67. Pantothenate kinase (PNTK), EC 2.7.1.33
   ATP + (R)-Pantothenate → D-4'-Phosphopantothenate + ADP + H+  (cytosol)
   Genes: WP_020504342.1

68. Phosphopantothenate-cysteine ligase (PPNCL2), EC 6.3.2.5
   D-4'-Phosphopantothenate + CTP + L-Cysteine → N-((R)-4-Phosphopantothenoyl)-L-cysteine + CMP + H+ + Diphosphate  (cytosol)
   Genes: WP_020507947.1

69. Phosphopantothenoylcysteine decarboxylase (PPCDC), EC 4.1.1.36
   N-((R)-4-Phosphopantothenoyl)-L-cysteine + H+ → CO2 + Pantetheine 4'-phosphate  (cytosol)
   Genes: WP_020507947.1

70. Pantetheine-phosphate adenylyltransferase (PTPATi), EC 2.7.7.3
   ATP + H+ + Pantetheine 4'-phosphate → Dephospho-CoA + Diphosphate  (cytosol)
   Genes: WP_083924992.1

71. Dephospho-CoA kinase (DPCOAK), EC 2.7.1.24
   ATP + Dephospho-CoA → ADP + CoA + H+  (cytosol)
   Genes: WP_020502956.1

72. L-aspartate oxidase (ASPO3)
   L-Aspartate + Ubiquinone-8 → H+ + Iminoaspartate + Ubiquinol-8  (cytosol)
   Genes: WP_020506253.1

73. L-aspartate oxidase (ASPO5), EC 1.5.99
   L-Aspartate + Fumarate → H+ + Iminoaspartate + Succinate  (cytosol)
   Genes: WP_020506253.1

74. L-aspartate oxidase (ASPO6), EC 1.4.3.16
   L-Aspartate + O2 → H+ + Hydrogen peroxide + Iminoaspartate  (cytosol)
   Genes: WP_020506253.1

75. Biotin synthase (ala-L producing) (BTS2)
   L-Cysteine + Dethiobiotin → L-Alanine + Biotin + 2 H+  (cytosol)
   Genes: WP_020504716.1

76. Biotin synthase (BTS4), EC 2.8.1.6
   S-Adenosyl-L-methionine + Dethiobiotin + Sulfur → Biotin + 5'-Deoxyadenosine + H+ + L-Methionine  (cytosol)
   Genes: WP_020504716.1

77. Chorismate pyruvate lyase (CHRPL), EC 4.1.3.40
   Chorismate → 4-Hydroxybenzoate + Pyruvate  (cytosol)
   Genes: WP_020507085.1

78. Cyclic pyranopterin monophosphate synthase (CPMPS), EC 4.1.99.18
   GTP + H2O → Cyclic pyranopterin monophosphate + Diphosphate  (cytosol)

79. 3,4-Dihydroxy-2-butanone-4-phosphate synthase (DB4PS), EC 4.1.99.12
   D-Ribulose 5-phosphate → 3,4-dihydroxy-2-butanone 4-phosphate + Formate + H+  (cytosol)
   Genes: WP_020503347.1

80. Riboflavin synthase (RBFSa), EC 2.5.1.78
   4-(1-D-Ribitylamino)-5-aminouracil + 3,4-dihydroxy-2-butanone 4-phosphate → 6,7-Dimethyl-8-(1-D-ribityl)lumazine + 2 H2O + Phosphate  (cytosol)
   Genes: WP_020503346.1

81. Riboflavin synthase (RBFSb), EC 2.5.1.9
   2 6,7-Dimethyl-8-(1-D-ribityl)lumazine → 4-(1-D-Ribitylamino)-5-aminouracil + Riboflavin  (cytosol)
   Genes: WP_020508038.1

82. Riboflavin kinase (RBFK), EC 2.7.1.26
   ATP + Riboflavin → ADP + FMN + H+  (cytosol)
   Genes: WP_020507214.1

83. FMN adenylyltransferase (FMNAT), EC 2.7.7.2
   ATP + FMN + H+ → FAD + Diphosphate  (cytosol)
   Genes: WP_020507214.1

84. FMN reductase (FMNRx), EC 1.5.1.42
   FMN + H+ + NADH → Reduced FMN + NAD+  (cytosol)
   Genes: WP_020504093.1

85. 1-Deoxy-D-xylulose kinase (DXYLK), EC 2.7.1
   ATP + 1-deoxy-D-xylulose → ADP + 1-deoxy-D-xylulose 5-phosphate + H+  (cytosol)
   Genes: WP_020507354.1

86. Erythrose 4-phosphate dehydrogenase (E4PD), EC 1.2.1.72
   D-Erythrose 4-phosphate + H2O + NAD+ ⇌ 4-Phospho-D-erythronate + 2 H+ + NADH  (cytosol)
   Genes: WP_020506676.1

87. Erythronate 4-phosphate (4per) dehydrogenase (PERD), EC 1.1.1.290
   4-Phospho-D-erythronate + NAD+ ⇌ H+ + NADH + 2-Oxo-3-hydroxy-4-phosphobutanoate  (cytosol)
   Genes: WP_020508166.1

88. O-Phospho-4-hydroxy-L-threonine:2-oxoglutarate aminotransferase (OHPBAT), EC 2.6.1.52
   L-Glutamate + 2-Oxo-3-hydroxy-4-phosphobutanoate ⇌ 2-Oxoglutarate + O-Phospho-4-hydroxy-L-threonine  (cytosol)
   Genes: WP_020508015.1

89. GDP diphosphokinase (GDPDPK), EC 2.7.6.5
   ATP + GDP → AMP + H+ + Guanosine 3',5'-bis(diphosphate)  (cytosol)
   Genes: WP_020505075.1 or WP_020508232.1

90. Guanosine-3',5'-bis(diphosphate) 3'-diphosphatase (PPGPPDP), EC 3.1.7.2
   H2O + Guanosine 3',5'-bis(diphosphate) → GDP + Diphosphate  (cytosol)
   Genes: WP_020508232.1

91. Gamma-glutamylcysteine synthetase (GLUCYS), EC 6.3.2.2
   ATP + L-Cysteine + L-Glutamate → ADP + Gamma-L-Glutamyl-L-cysteine + H+ + Phosphate  (cytosol)
   Genes: WP_020502767.1

92. Glutathione synthetase (GTHS), EC 6.3.2.3
   ATP + Gamma-L-Glutamyl-L-cysteine + Glycine → ADP + Reduced glutathione + H+ + Phosphate  (cytosol)
   Genes: WP_020507417.1

93. Formaldehyde glutathione ligase (spontaneous) (FALGTHLs), EC 4.4.1.22
   Formaldehyde + Reduced glutathione ⇌ Hydroxymethylglutathione  (cytosol)
   Genes: none (spontaneous)

94. Formaldehyde dehydrogenase (FALDH2), EC 1.1.1, 1.1.1.284
   Hydroxymethylglutathione + NAD+ ⇌ S-Formylglutathione + H+ + NADH  (cytosol)
   Genes: WP_020505321.1

95. S-Formylglutathione hydralase (SFGTHi), EC 3.1.2.12
   S-Formylglutathione + H2O → Formate + Reduced glutathione + H+  (cytosol)
   Genes: WP_020505322.1

96. Glutathione oxidoreductase (GTHOr), EC 1.8.1.7
   Oxidized glutathione + H+ + NADPH ⇌ 2 Reduced glutathione + NADP+  (cytosol)
   Genes: WP_026199778.1

97. Glutathione hydralase (periplasmic) (GTHRDHpp), EC 3.4.19, 3.4.19.13
   Reduced glutathione + H2O → Cys-Gly + L-Glutamate  (periplasm)
   Genes: WP_020508395.1

98. GTP cyclohydrolase I (GTPCI), EC 3.5.4.16
   GTP + H2O → 2-Amino-4-hydroxy-6-(erythro-1,2,3-trihydroxypropyl)dihydropteridine triphosphate + Formate + H+  (cytosol)
   Genes: WP_020502826.1 or WP_020507452.1 or WP_020508087.1

99. Dihydroneopterin triphosphate pyrophosphatase (DNTPPA), EC 3.6.1.67
   2-Amino-4-hydroxy-6-(erythro-1,2,3-trihydroxypropyl)dihydropteridine triphosphate + H2O → Dihydroneopterin monophosphate + H+ + Diphosphate  (cytosol)
   Genes: WP_020502665.1 or WP_020504794.1 or WP_020505412.1 or WP_020505902.1 or WP_020506494.1 or WP_026199687.1

100. Dihydroneopterin monophosphate dephosphorylase (DNMPPA), EC 3.6.1.-
   Dihydroneopterin monophosphate + H2O → Dihydroneopterin + Phosphate  (cytosol)
   Genes: WP_020502665.1 or WP_020504794.1 or WP_020508374.1 or WP_026199687.1

101. Dihydroneopterin aldolase reversible (DHNPA2r), EC 4.1.2.25
   Dihydroneopterin ⇌ 6-hydroxymethyl dihydropterin + Glycolaldehyde  (cytosol)
   Genes: WP_020507207.1

102. 6-hydroxymethyl-dihydropterin pyrophosphokinase (HPPK2), EC 2.7.6.3
   6-hydroxymethyl dihydropterin + ATP → 6-hydroxymethyl-dihydropterin pyrophosphate + AMP + H+  (cytosol)
   Genes: WP_020504727.1

103. GTP cyclohydrolase II (25drapp) (GTPCII2), EC 3.5.4.25
   GTP + 3 H2O → 2,5-Diamino-6-(ribosylamino)-4-(3H)-pyrimidinone 5'-phosphate + Formate + 2 H+ + Diphosphate  (cytosol)
   Genes: WP_020503347.1

104. Diaminohydroxyphosphoribosylaminopryrimidine deaminase (25drapp) (DHPPDA2), EC 3.5.4.26
   2,5-Diamino-6-(ribosylamino)-4-(3H)-pyrimidinone 5'-phosphate + H+ + H2O → 5-Amino-6-(5'-phosphoribosylamino)uracil + Ammonium  (cytosol)
   Genes: WP_020506747.1 or WP_020508036.1

105. 5-amino-6-(5-phosphoribosylamino)uracil reductase (APRAUR), EC 1.1.1.193
   5-Amino-6-(5'-phosphoribosylamino)uracil + H+ + NADPH → 5-Amino-6-(5'-phosphoribitylamino)uracil + NADP+  (cytosol)
   Genes: WP_020506747.1 or WP_020508036.1

106. Pyrimidine phosphatase (PMDPHT), EC 3.1.3.-
   5-Amino-6-(5'-phosphoribitylamino)uracil + H2O → 4-(1-D-Ribitylamino)-5-aminouracil + Phosphate  (cytosol)
   Genes: WP_020503006.1

107. GTP diphosphokinase (GTPDPK), EC 2.7.6.5
   ATP + GTP → AMP + Guanosine 3'-diphosphate 5'-triphosphate + H+  (cytosol)
   Genes: WP_020505075.1 or WP_020506301.1

108. Guanosine 3'-diphosphate 5'-triphosphate 3'-diphosphatase (GDPTPDP), EC 3.1.7.2
   Guanosine 3'-diphosphate 5'-triphosphate + H2O → GTP + Diphosphate  (cytosol)
   Genes: WP_020508232.1

109. Guanosine-5'-triphosphate,3'-diphosphate diphosphatase (GTPDPDP), EC 3.6.1.40
   Guanosine 3'-diphosphate 5'-triphosphate + H2O → H+ + Phosphate + Guanosine 3',5'-bis(diphosphate)  (cytosol)
   Genes: WP_020503252.1

110. Hydroxymethylpyrimidine kinase (ATP) (HMPK1), EC 2.7.1.49
   4-Amino-5-hydroxymethyl-2-methylpyrimidine + ATP → 4-Amino-2-methyl-5-phosphomethylpyrimidine + ADP + H+  (cytosol)
   Genes: WP_020503321.1 or WP_020505282.1 or WP_020505283.1

111. Isochorismate synthase (ICHORS), EC 5.4.4.2
   Chorismate ⇌ Isochorismate  (cytosol)
   Genes: WP_020504978.1

112. Lipoyl(octanoyl) transferase (LIPOCT)
   H+ + Octanoyl-ACP (n-C8:0ACP) → Acyl carrier protein + Octanoate (protein bound)  (cytosol)
   Genes: WP_020505721.1

113. 3-methyl-2-oxobutanoate hydroxymethyltransferase (MOHMT), EC 2.1.2.11
   3-Methyl-2-oxobutanoate + H2O + 5,10-Methylenetetrahydrofolate → 2-Dehydropantoate + 5,6,7,8-Tetrahydrofolate  (cytosol)
   Genes: WP_020504728.1

114. 2-dehydropantoate 2-reductase (DPR), EC 1.1.1.169
   2-Dehydropantoate + H+ + NADPH → NADP+ + (R)-Pantoate  (cytosol)
   Genes: WP_020505920.1

115. NAD diphosphatase (NADDP), EC 3.6.1.9
   H2O + NAD+ → AMP + 2 H+ + NMN  (cytosol)
   Genes: WP_020502777.1

116. Nicotinamide-nucleotide adenylyltransferase (NMNAT), EC 2.7.7.18
   ATP + H+ + NMN → NAD+ + Diphosphate  (cytosol)
   Genes: WP_020504605.1

117. NAD kinase (NADK), EC 2.7.1.23
   ATP + NAD+ → ADP + H+ + NADP+  (cytosol)
   Genes: WP_020505435.1

118. NAD synthase (nh3) (NADS1), EC 6.3.1.5
   ATP + Deamino-NAD+ + Ammonium → AMP + H+ + NAD+ + Diphosphate  (cytosol)
   Genes: WP_026199066.1

119. Nmn hydrolysis (NMNR), EC 3.1.3.5
   H2O + NMN → Phosphate + N Ribosylnicotinamide C11H15N2O5  (extracellular space)
   Genes: WP_020508301.1

120. Nicotinamidase (NNAM), EC 3.5.1.19
   H2O + Nicotinamide → Nicotinate + Ammonium  (cytosol)
   Genes: WP_020506087.1

121. O-succinylbenzoate-CoA synthase (SUCBZS), EC 4.2.1.113
   2-Succinyl-6-hydroxy-2,4-cyclohexadiene-1-carboxylate → H2O + O-Succinylbenzoate  (cytosol)
   Genes: WP_020504982.1

122. O-succinylbenzoate-CoA ligase (SUCBZL), EC 6.2.1.26
   ATP + CoA + O-Succinylbenzoate → AMP + Diphosphate + O-Succinylbenzoyl-CoA  (cytosol)
   Genes: WP_020504191.1 or WP_020507152.1

123. 1,4-dihydroxy-2-napthoyl-CoA synthase (DHNCOAS)
   H+ + O-Succinylbenzoyl-CoA → 1,4-dihydroxy-2-napthoyl-CoA + H2O  (cytosol)
   Genes: WP_020504980.1

124. 1,4-dihydroxy-2-napthoyl-CoA thioesterase (DHNCOAT)
   1,4-dihydroxy-2-napthoyl-CoA + H2O → CoA + 1,4-Dihydroxy-2-naphthoate + H+  (cytosol)

125. Naphthoate synthase (NPHS), EC 4.1.3.36
   O-Succinylbenzoyl-CoA → CoA + 1,4-Dihydroxy-2-naphthoate  (cytosol)
   Genes: WP_020504980.1 or WP_020507177.1

126. Tyrosine lyase (TYRL), EC 4.1.99.19
   S-Adenosyl-L-methionine + NADPH + L-Tyrosine → P-Cresol + 5'-Deoxyadenosine + Dehydroglycine + H+ + L-Methionine + NADP+  (cytosol)
   Genes: WP_020508304.1

127. Coproporphyrinogen oxidase (O2 required) (CPPPGO), EC 1.3.3.3
   Coproporphyrinogen III + 2 H+ + O2 → 2 CO2 + 2 H2O + Protoporphyrinogen IX  (cytosol)
   Genes: WP_020504334.1

128. Protoporphyrinogen oxidase (aerobic) (PPPGO), EC 1.3.3.4
   1.5 O2 + Protoporphyrinogen IX → 3 H2O + Protoporphyrin  (cytosol)
   Genes: WP_020508209.1

129. Oxygen Independent coproporphyrinogen-III oxidase (CPPPGO2), EC 1.3.99.22
   2 S-Adenosyl-L-methionine + Coproporphyrinogen III → 2 CO2 + 2 5'-Deoxyadenosine + 2 L-Methionine + Protoporphyrinogen IX  (cytosol)
   Genes: WP_020502835.1 or WP_020503938.1 or WP_020507285.1

130. Glutamate-1-semialdehyde aminotransferase (G1SAT), EC 5.4.3.8
   L-Glutamate 1-semialdehyde ⇌ 5-Amino-4-oxopentanoate  (cytosol)
   Genes: WP_020505284.1

131. Porphobilinogen synthase (PPBNGS), EC 4.2.1.24
   2 5-Amino-4-oxopentanoate → H+ + 2 H2O + Porphobilinogen  (cytosol)
   Genes: WP_020504175.1

132. Hydroxymethylbilane synthase (HMBS), EC 4.3.1.8
   H2O + 4 Porphobilinogen → Hydroxymethylbilane + 4 Ammonium  (cytosol)
   Genes: WP_020502787.1

133. Uroporphyrinogen-III synthase (UPP3S), EC 4.2.1.75
   Hydroxymethylbilane → H2O + Uroporphyrinogen III  (cytosol)
   Genes: WP_020502788.1

134. Uroporphyrinogen methyltransferase (UPP3MT), EC 2.1.1.107
   2 S-Adenosyl-L-methionine + Uroporphyrinogen III → 2 S-Adenosyl-L-homocysteine + Dihydrosirohydrochlorin + H+  (cytosol)
   Genes: WP_020504601.1

135. Sirohydrochlorin dehydrogenase (NAD) (SHCHD2), EC 1.3.1.76
   Dihydrosirohydrochlorin + NAD+ → H+ + NADH + Sirohydrochlorin  (cytosol)
   Genes: WP_020504601.1

136. Uroporphyrinogen decarboxylase (uroporphyrinogen III) (UPPDC1), EC 4.1.1.37
   4 H+ + Uroporphyrinogen III → 4 CO2 + Coproporphyrinogen III  (cytosol)
   Genes: WP_020503389.1

137. Glutamyl-tRNA reductase (GLUTRR), EC 1.2.1.70
   L-Glutamyl-tRNA(Glu) + H+ + NADPH → L-Glutamate 1-semialdehyde + NADP+ + TRNA (Glu)  (cytosol)
   Genes: WP_020508211.1

138. Glutamyl-tRNA synthetase (GLUTRS), EC 6.1.1.24
   ATP + L-Glutamate + TRNA (Glu) → AMP + L-Glutamyl-tRNA(Glu) + Diphosphate  (cytosol)
   Genes: WP_020507932.1